L-threonine biosynthesis in Candidatus Riesia pediculischaeffi

Class: Amino-acid biosynthesis. Proteins placed by automatic annotation (unreviewed entries).

Sub-pathway: L-threonine from L-aspartate
Step 1 of 5: aspartate kinase (EC 2.7.2.4). Genes: AOQ87_00245 (A0A1V0HK91)
  L-aspartate + ATP = 4-phospho-L-aspartate + ADP [RHEA:23776]
Step 2 of 5: aspartate-semialdehyde dehydrogenase (EC 1.2.1.11). Genes: AOQ87_01990 (A0A1V0HKS2)
  L-aspartate 4-semialdehyde + phosphate + NADP(+) = 4-phospho-L-aspartate + NADPH + H(+) [RHEA:24284]
